Pathway: IgSF CAM signaling - Austrofundulus limnaeus (annual killifish)
KEGG pathway alim04517
Organism: Austrofundulus limnaeus (annual killifish) (Eukaryotes > Animals > Fishes > other Teleostei)
Genes are placed on KEGG's reference pathway by orthology. The organism may not use every step.

Interactions and regulation (reference wiring, genes placed by orthology)
nrcama/nrcamb binds nrcama/nrcamb.
nrcama/nrcamb activates plxna4 group (plxna4, plxna2, plxna1b, 106522373 [PLXNA], 106527772 [PLXNA], 106533878 [PLXNA]), ank2b group (ank2b, ank2a, ank3b, 106533473 [ANK3]), ezrb/ezra and kcnq2/kcnq3/106511305 [KCNQ2].
ank2b group binds sptbn4b group (sptbn4b, sptan1, sptbn2, 106511375 [SPTBN1_4_5], 106525830 [SPTBN1_4_5], 106529077 [SPTBN1_4_5], 106535580 [SPTBN1_4_5]).
ezrb/ezra binds actb1/106531475 [ACTB_G1]/106535353 [ACTB_G1].
f11r.1 binds f11r.1.
f11r.1 activates 106511082 [AF6], rapgef6/rapgef2b, the complex of pard3/106534000 [PARD3] + pard6gb/pard6a/pard6b + prkci/106533834 [PRKCI] and tjp1b/tjp1a/tjp2a.
rapgef6/rapgef2b activates rap1a/106527728 [RAP1A]/106531700 [RAP1A].
106511082 [AF6] activates rap1a/106527728 [RAP1A]/106531700 [RAP1A].
nfascb/nfasca binds nrcama/nrcamb.
cntn1b/cntn1a/106534469 [CNTN2] binds nrcama/nrcamb.
gldn binds nrcama/nrcamb.
ntn1a group (ntn1a, ntn2, ntn1b, ntn5) binds dcc.
dcc activates ptk2aa/106524118 [PTK2], nck1b, pak1 and plcg1/plcg2/106526007 [PLCG1].
ptk2aa/106524118 [PTK2] activates src group (src, 106518449 [FYN], 106529781 [FYN], 106512030 [SRC]).
src group activates 106524061 [RHOA].
plcg1/plcg2/106526007 [PLCG1] activates D-myo-Inositol 1,4,5-trisphosphate.
pak1 activates cdc42l group (cdc42l, 106519316 [CDC42], 106519594 [CDC42], 106528512 [CDC42]) and 106518736 [RAC1] group (106518736 [RAC1], 106531815 [RAC1], 106531821 [RAC1], 106531822 [RAC1], 106537026 [RAC1]).
nck1b activates cdc42l group and 106518736 [RAC1] group.
ntn1a group binds dcc.
dcc activates ptpn11b/ptpn11a.
src/106512030 [SRC] activates dcc by phosphorylation.
ptk2aa/106524118 [PTK2] activates dcc by phosphorylation.
itgb3a/106532239 [ITGA5]/106521427 [ITGB3] binds f11r.1.
zmp:0000001082/itgb2 binds f11r.1.
jam2b group (jam2b, jam2a, jam3a, jam3b, 106511470 [JAM2]) binds jam2b/jam2a/106511470 [JAM2].
jam2b/jam2a/106511470 [JAM2] activates the complex of pard3/106534000 [PARD3] + pard6gb/pard6a/pard6b + prkci/106533834 [PRKCI] and tjp1b/tjp1a/tjp2a.
itgb1/106522907 [ITGB1] binds jam2b/jam2a/106511470 [JAM2].
jam2b group binds jam3a/jam3b.
jam3a/jam3b activates the complex of pard3/106534000 [PARD3] + pard6gb/pard6a/pard6b + prkci/106533834 [PRKCI] and tjp1b/tjp1a/tjp2a.
vsig8a/vsig8b/106530311 [CXADR] binds jam3a/jam3b.
itgb2/106521365 [ITGAM]/106521369 [ITGAM] binds jam3a/jam3b.
l1cama/106531143 [L1CAM]/106535229 [L1CAM] binds l1cama/106531143 [L1CAM]/106535229 [L1CAM].
l1cama/106531143 [L1CAM]/106535229 [L1CAM] activates kdr, fgfr1a/106524404 [FGFR1]/si:ch211-167j9.5, the complex of nrp1a/106522908 [NRP1] + plxna4 group, ank2b group, ezrb/ezra and map2/106530705 [MAP2].
map2/106530705 [MAP2] binds tuba5 group (tuba5, tuba4a, tubb1, tubb5, tubb2b, tubb6, 106513505 [TUBA], 106519960 [TUBA], 106523012 [TUBA], 106524675 [TUBA], 106525949 [TUBA], 106527445 [TUBA], 106527449 [TUBA], 106527619 [TUBA], 106527620 [TUBA], 106533715 [TUBA], 106534799 [TUBA], 106511158 [TUBB], 106515727 [TUBB], 106517323 [TUBB], 106518348 [TUBB], 106519565 [TUBB], 106519907 [TUBB], 106520685 [TUBB], 106526655 [TUBB], 106529878 [TUBB], 106534039 [TUBB], 106534675 [TUBB]).
cntn1b/cntn1a/106534469 [CNTN2] binds l1cama/106531143 [L1CAM]/106535229 [L1CAM].
gldn binds nfascb/nfasca.
nfascb/nfasca activates ank2b group, ezrb/ezra and scn8ab/scn8a.
slit1a/slit2 binds robo1 group (robo1, robo2, 106534953 [ROBO1], 106514601 [ROBO2]).
robo1 group activates abl1.
robo1 group inhibits akt1/akt2/akt3a.
abl1 inhibits ctnnb1/106515726 [CTNNB1] by phosphorylation.
ctnnb1/106515726 [CTNNB1] binds cdh2/106517290 [CDH2]/106532277 [CDH2].
akt1/akt2/akt3a inhibits 106535279 [GSK3B] by phosphorylation.
106535279 [GSK3B] inhibits ctnnb1/106515726 [CTNNB1] by phosphorylation.
robo3 activates robo1 group.
itgb2 binds jam3a/jam3b.
itgb3a/106532239 [ITGA5]/106521427 [ITGB3] binds jam3a/jam3b.
igsf5b binds igsf5b.
igsf5b activates magi1b/106528259 [AIP3].
jam3a/jam3b binds vsig8a/vsig8b/106530311 [CXADR].
vsig8a/vsig8b/106530311 [CXADR] activates tjp1b/tjp1a, mpdz/si:dkey-92j12.5, magi1b/106528259 [AIP3] and rapgef6.
magi1b/106528259 [AIP3] activates rap1a/106527728 [RAP1A]/106531700 [RAP1A].
rapgef6 activates rap1a/106527728 [RAP1A]/106531700 [RAP1A].
vsig8a/vsig8b/106530311 [CXADR] binds vsig8a/vsig8b/106530311 [CXADR].
nrcama/nrcamb binds nfascb/nfasca.
The complex of cntnap1 + cntn1b/cntn1a binds nfascb/nfasca.
slit2 binds robo2/106514601 [ROBO2].
robo2/106514601 [ROBO2] inhibits nck1b.
nck1b activates the complex of wasla group (wasla, waslb, si:dkey-197j19.6, 106533260 [WASL]) + pak4 group (pak4, pak6, pak6b, pak1, pak2b, pak3, pak5, 106512366 [PAK2], 106523594 [PAK2]).
The complex of wasla group + pak4 group activates actb1/106531475 [ACTB_G1]/106535353 [ACTB_G1].
nphs1 activates nck1b.
esamb/106532015 [ESAM]/106536348 [ESAM] binds esamb/106532015 [ESAM]/106536348 [ESAM].
esamb/106532015 [ESAM]/106536348 [ESAM] activates magi1b/106528259 [AIP3].
clmpb binds clmpb.
clmpb activates tjp1b/tjp1a.
cntn1b/cntn1a binds cntn1b/cntn1a.
cntn1b/cntn1a activates 106518449 [FYN]/106529781 [FYN].
nfascb/nfasca binds cntn1b/cntn1a.
l1cama/106531143 [L1CAM]/106535229 [L1CAM] binds cntn1b/cntn1a.
nrcama/nrcamb binds cntn1b/cntn1a.
ptprz1b/ptprz1a binds cntn1b/cntn1a.
106534469 [CNTN2] binds 106534469 [CNTN2].
106534469 [CNTN2] activates kcna4 and lyn.
cntnap1 activates cntn1b/cntn1a.
slit2 binds the complex of robo1/106534953 [ROBO1] + robo4.
The complex of robo1/106534953 [ROBO1] + robo4 activates cdc42l group, pxna/pxnb and git1.
git1 inhibits arf6a/arf6b.
arf6a/arf6b activates 106518736 [RAC1] group.
pxna/pxnb inhibits arf6a/arf6b.
slit3 binds the complex of robo1/106534953 [ROBO1] + robo4.
ptprd group (ptprd, ptprsa, 106532527 [PTPRD], 106516884 [PTPRF], 106517314 [PTPRF], 106535774 [PTPRS]) binds ptprd group.
ptprd group activates the complex of caskin1/106519653 [CASKIN] + cask group (cask, 106510949 [CASK], 106536632 [CASK], 106537049 [CASK]) and 106518099 [TRIO].
106518099 [TRIO] activates 106524061 [RHOA] and 106518736 [RAC1] group.
lrfn5b/lrfn5a binds ptprd group.
lrrc4bb/lrrc4ba binds ptprd group.
lrrc4ca/106519104 [LRRC4C] binds 106516884 [PTPRF]/106517314 [PTPRF].
ncam3 group (ncam3, ncam1a, ncam1b, ncam2a) binds 106534469 [CNTN2].
l1cama/106531143 [L1CAM]/106535229 [L1CAM] binds 106534469 [CNTN2].
nrcama/nrcamb binds 106534469 [CNTN2].
appa/106523944 [APP]/106533086 [APP] binds 106534469 [CNTN2].
ptprz1b/ptprz1a binds 106534469 [CNTN2].
cntnap2b activates 106534469 [CNTN2].
nphs1 binds nphs1 and kirrel2 group (kirrel2, kirrel1b, kirrel3b, kirrel1a).
kirrel2 group activates cd2ap, tjp1b/tjp1a, nck1b/nck2a, the complex of pard3/106534000 [PARD3] + pard6gb/pard6a/pard6b + prkci/106533834 [PRKCI] and cask group.
nck1b/nck2a indirectly activates wasla group.
wasla group indirectly activates arpc5b group (arpc5b, arpc4, arpc3, arpc1b, arpc1a, actr3b, arpc2, 106525179 [ARPC4], zgc:86896, 106522872 [ACTR3], 106530453 [ACTR3], 106526769 [ACTR2], zgc:101810).
arpc5b group activates actb1/106531475 [ACTB_G1]/106535353 [ACTB_G1].
tjp1b/tjp1a indirectly activates magi1b/magi2a/106528259 [AIP3].
magi1b/magi2a/106528259 [AIP3] activates actb1/106531475 [ACTB_G1]/106535353 [ACTB_G1].
cd2ap indirectly activates nphs2.
nphs2 activates trpc6a/trpc6 and actb1/106531475 [ACTB_G1]/106535353 [ACTB_G1].
nphs1 activates cd2ap, tjp1b/tjp1a, nck1b/nck2a and the complex of pard3/106534000 [PARD3] + pard6gb/pard6a/pard6b + prkci/106533834 [PRKCI].
kirrel2 group binds nphs1 and kirrel2 group.
ntrk3b/106532941 [NTRK3] binds ptprsa/106535774 [PTPRS].
ptprsa/106535774 [PTPRS] activates ctnnb1/106515726 [CTNNB1] by dephosphorylation.
ctnnb1/106515726 [CTNNB1] binds cdh31/106513699 [CDH1].
slitrk1 group (slitrk1, slitrk4, slitrk5, slitrk5b, slitrk6, slitrk2) binds ptprsa/106535774 [PTPRS].
il1rap/106536182 [IL1RAP] binds ptprd/106532527 [PTPRD].
ptprd/106532527 [PTPRD] activates mtss1lb.
nlgn3a group (nlgn3a, nlgn1, nlgn2a, nlgn4x, 106516389 [NLGN], 106531350 [NLGN], 106531725 [NLGN], 106535946 [NLGN]) binds ptprd/106532527 [PTPRD].
mpz binds mpz.
mpz activates pmp22b/106529998 [PMP22] and 106529258 [MBP]/106529260 [MBP]/106530094 [MBP].
106524061 [RHOA] group (106524061 [RHOA], 106518736 [RAC1], 106531815 [RAC1], 106531821 [RAC1], 106531822 [RAC1], 106537026 [RAC1]) indirectly activates ptk2aa/106524118 [PTK2], bcar1, pxna/pxnb and mylk4b group (mylk4b, mylk5, mylkb, mylk4a, 106516998 [MYLK]).
106524061 [RHOA] group activates ezrb group (ezrb, ezra, 106516422 [MSN], 106525228 [MSN], 106529288 [RDX], 106530686 [RDX]) and actn1/106536526 [ACTN1_4].
actn1/106536526 [ACTN1_4] binds actb1/106531475 [ACTB_G1]/106535353 [ACTB_G1].
ezrb group binds actb1/106531475 [ACTB_G1]/106535353 [ACTB_G1].
prkcab group (prkcab, prkcb, prkcg, 106516520 [PRKCB], 106519663 [PRKCB]) indirectly activates mapk14b group (mapk14b, mapk13, mapk12a, mapk14a, mapk12b, mapk11, zgc:171775), mapk10/mapk9/mapk8a and mapk3/106530982 [ERK]/106537032 [ERK].
slitrk3a group (slitrk1, slitrk3a, slitrk2, 106518485 [SLITRK3]) binds ptprd/106532527 [PTPRD].
nectin3a group (nectin3a, nectin1a, nectin4b, nectin4a, 106531353 [NECTIN3], 106532679 [NECTIN1], 106533183 [NECTIN1], 106537394 [NECTIN1]) binds nectin1a group (nectin1a, 106532679 [NECTIN1], 106533183 [NECTIN1], 106537394 [NECTIN1]).
nectin1a group activates 106511082 [AF6].
106511082 [AF6] activates lmo7b/lmo7a, ssx2ipa/106511436 [SSX2IP]/si:ch211-286b5.4, actn1/106536526 [ACTN1_4], 106525607 [SORBS1], 106517003 [VCL]/106520353 [VCL] and cdc42l group.
ssx2ipa/106511436 [SSX2IP]/si:ch211-286b5.4 activates actb1/106531475 [ACTB_G1]/106535353 [ACTB_G1].
lmo7b/lmo7a activates actb1/106531475 [ACTB_G1]/106535353 [ACTB_G1].
actn1/106536526 [ACTN1_4] activates actb1/106531475 [ACTB_G1]/106535353 [ACTB_G1].
cdc42l group indirectly activates 106533090 [IQGAP1].
rap1a/106527728 [RAP1A]/106531700 [RAP1A] indirectly activates 106533090 [IQGAP1].
106525607 [SORBS1] activates actb1/106531475 [ACTB_G1]/106535353 [ACTB_G1].
106517003 [VCL]/106520353 [VCL] activates actb1/106531475 [ACTB_G1]/106535353 [ACTB_G1].
pvrl2l group (nectin3a, pvrl2l, 106531353 [NECTIN3], 106519562 [NECTIN2], si:ch73-22o12.1) binds pvrl2l/106519562 [NECTIN2]/si:ch73-22o12.1.
pvrl2l/106519562 [NECTIN2]/si:ch73-22o12.1 activates 106511082 [AF6].
GD1b/D-Galactosyl-N-acetyl-D-galactosaminyl-(N-acetylneuraminyl)-D-galactosyl-D-glucosylceramide/N-Acetylneuraminyl-D-galactosyl-N-acetyl-D-galactosaminyl-(N-acetylneuraminyl)-D-galactosyl-D-glucosylceramide binds mag.
mag activates tuba5 group and dynll2b/dynll1/106532540 [DYNLL].
lck group (lck, blk, 106518449 [FYN], 106529781 [FYN]) activates prkcq and inpp5d by phosphorylation.
inpp5d indirectly activates dok1b/dok2/106511550 [DOK1].
dok1b/dok2/106511550 [DOK1] indirectly activates rasa1a.
cd226 binds pvrl2l/106519562 [NECTIN2]/si:ch73-22o12.1.
nectin4b group (nectin3a, nectin1a, pvrl2l, nectin4b, nectin4a, 106531353 [NECTIN3], 106532679 [NECTIN1], 106533183 [NECTIN1], 106537394 [NECTIN1], 106519562 [NECTIN2], si:ch73-22o12.1) binds nectin3a/106531353 [NECTIN3].
nectin3a/106531353 [NECTIN3] activates 106511082 [AF6].
nectin4a group (nectin1a, nectin4b, nectin4a, 106532679 [NECTIN1], 106533183 [NECTIN1], 106537394 [NECTIN1]) binds nectin4b/nectin4a.
nectin4b/nectin4a activates 106511082 [AF6].
cadm4 group (cadm4, cadm1a, cadm1b, cadm3, nectin1a, 106520568 [CADM2], 106532679 [NECTIN1], 106533183 [NECTIN1], 106537394 [NECTIN1]) binds cadm3.
cadm3 activates cask group and pals2a.
pals2a indirectly activates actb1/106531475 [ACTB_G1]/106535353 [ACTB_G1].
cask group indirectly activates actb1/106531475 [ACTB_G1]/106535353 [ACTB_G1].
cadm1a group (cadm1a, cadm1b, nectin3a, cadm3, 106520568 [CADM2], 106531353 [NECTIN3]) binds cadm1a/cadm1b.
cadm1a/cadm1b activates cask group and pals2a.
si:cabz01074946.1 binds si:cabz01074946.1.
si:cabz01074946.1 activates si:ch73-264p11.1, ptpn6/ptpn11b/ptpn11a, inpp5d and 106526842 [CSK]/106536637 [CSK].
si:ch73-264p11.1 activates 106518449 [FYN]/106529781 [FYN].
106518449 [FYN]/106529781 [FYN] activates plcg1/plcg2/106526007 [PLCG1] by phosphorylation.
plcg1/plcg2/106526007 [PLCG1] indirectly activates Calcium cation.
plcg1/plcg2/106526007 [PLCG1] indirectly activates mapk3/106530982 [ERK]/106537032 [ERK].
106524485 [SLAMF7] binds 106524485 [SLAMF7].
106524485 [SLAMF7] activates si:ch73-264p11.1, ptpn6/ptpn11b/ptpn11a, inpp5d and 106526842 [CSK]/106536637 [CSK].
crtam binds cadm1a/cadm1b.
pvrl2l/106519562 [NECTIN2]/si:ch73-22o12.1 binds cd226.
cd226 activates the complex of zmp:0000001082/itgb2 + 106518449 [FYN]/106529781 [FYN] and grb2b.
grb2b activates 106528880 [LCP2].
grb2b indirectly activates pik3r1 group (pik3r1, pik3r3, pik3cb, pik3cd, 106519248 [PIK3R1_2_3], 106528646 [PIK3R1_2_3], 106534038 [PIK3R1_2_3], 106529535 [PIK3CA_B_D], 106530180 [PIK3CA_B_D], zgc:158659).
pik3r1 group indirectly activates akt1/akt2/akt3a.
akt1/akt2/akt3a inhibits foxo1a/106516356 [FOXO1] by phosphorylation.
106528880 [LCP2] indirectly activates vav2.
vav2 indirectly activates plcg1/plcg2/106526007 [PLCG1].
grb2b activates inpp5d.
inpp5d indirectly inhibits map2k1/map2k2a, pik3r1 group and traf6.
106521483 [CD80] binds 106510835 [CD28].
106510835 [CD28] activates pik3r1 group and grb2b.
pik3r1 group indirectly activates pdpk1b.
pdpk1b indirectly activates akt1/akt2/akt3a.

Genes
106516998: myosin light chain kinase, smooth muscle-like isoform X1 [K00907; EC 2.7.11.18]
mylk4b (106524197): myosin light chain kinase 3-like [K00907; EC 2.7.11.18]
mylk5 (106528162): myosin light chain kinase, smooth muscle-like isoform X1 [K00907; EC 2.7.11.18]
mylkb (106530234): myosin light chain kinase, smooth muscle [K00907; EC 2.7.11.18]
mylk4a (106533840): myosin light chain kinase family member 4 isoform X1 [K00907; EC 2.7.11.18]
pik3cb (106522145): phosphatidylinositol 4,5-bisphosphate 3-kinase catalytic subunit beta isoform [K00922; EC 2.7.1.153]
pik3cd (106522664): phosphatidylinositol 4,5-bisphosphate 3-kinase catalytic subunit delta isoform [K00922; EC 2.7.1.153]
106529535: phosphatidylinositol 4,5-bisphosphate 3-kinase catalytic subunit alpha isoform-like [K00922; EC 2.7.1.153]
106530180: phosphatidylinositol 4,5-bisphosphate 3-kinase catalytic subunit alpha isoform [K00922; EC 2.7.1.153]
zgc:158659 (106531899): phosphatidylinositol 4,5-bisphosphate 3-kinase catalytic subunit alpha isoform-like [K00922; EC 2.7.1.153]
plcg1 (106523657): 1-phosphatidylinositol 4,5-bisphosphate phosphodiesterase gamma-1 [K01116; EC 3.1.4.11]
106526007: 1-phosphatidylinositol 4,5-bisphosphate phosphodiesterase gamma-1-like [K01116; EC 3.1.4.11]
ctnnb1 (106514207): catenin beta 1 [K02105]
106515726: catenin beta 1 [K02105]
106519248: phosphatidylinositol 3-kinase regulatory subunit gamma-like [K02649]
106528646: phosphatidylinositol 3-kinase regulatory subunit gamma-like [K02649]
pik3r1 (106530763): phosphatidylinositol 3-kinase regulatory subunit alpha isoform X1 [K02649]
106534038: phosphatidylinositol 3-kinase regulatory subunit alpha-like [K02649]
pik3r3 (106534757): phosphatidylinositol 3-kinase regulatory subunit gamma [K02649]
prkcab (106518739): protein kinase C alpha type [K02677; EC 2.7.11.13]
prkcb (106534248): protein kinase C beta type isoform X1 [K02677; EC 2.7.11.13]
106535279: glycogen synthase kinase-3 beta [K03083; EC 2.7.11.26]
inpp5d (106527460): phosphatidylinositol 3,4,5-trisphosphate 5-phosphatase 1 [K03084; EC 3.1.3.86]
traf6 (106523547): TNF receptor-associated factor 6 [K03175; EC 2.3.2.27]
fga (106529235): fibrinogen alpha chain-like [K03903]
fgb (106529236): fibrinogen beta chain [K03904]
fgg (106519684): fibrinogen gamma chain [K03905]
pard3 (106521108): partitioning defective protein 3 [K04237]
106534000: partitioning defective protein 3 [K04237]
rasa1a (106537030): ras GTPase-activating protein 1 [K04352]
rap1a (106515116): ras-related protein Rap-1A [K04353]
106527728: ras-related protein Rap-1b-like [K04353]
106531700: ras-related protein Rap-1b [K04353]
106524404: fibroblast growth factor receptor 1-A-like [K04362; EC 2.7.10.1]
fgfr1a (106529794): fibroblast growth factor receptor 1-A-like isoform X1 [K04362; EC 2.7.10.1]
si:ch211-167j9.5 (106530655): tyrosine kinase receptor Cad96Ca-like [K04362; EC 2.7.10.1]
grb2b (106523871): growth factor receptor-bound protein 2 [K04364]
map2k1 (106521211): dual specificity mitogen-activated protein kinase kinase 1 [K04368; EC 2.7.12.2]
map2k2a (106515024): dual specificity mitogen-activated protein kinase kinase 2 [K04369; EC 2.7.12.2]
mapk3 (106516482): mitogen-activated protein kinase 1-like [K04371; EC 2.7.11.24]
106530982: mitogen-activated protein kinase 1 [K04371; EC 2.7.11.24]
106537032: mitogen-activated protein kinase 1-like [K04371; EC 2.7.11.24]
106518736: ras-related C3 botulinum toxin substrate 1 [K04392]
106531815: rho-related protein racD-like [K04392]
106531821: ras-related C3 botulinum toxin substrate 1-like isoform X1 [K04392]
106531822: ras-related C3 botulinum toxin substrate 1-like [K04392]
106537026: ras-related C3 botulinum toxin substrate 1-like [K04392]
106519316: cell division control protein 42 homolog isoform X1 [K04393]
106519594: cell division control protein 42 homolog [K04393]
106528512: cell division control protein 42 homolog isoform X1 [K04393]
cdc42l (106529148): cell division control protein 42 homolog [K04393]
pak1 (106522761): serine/threonine-protein kinase PAK 1 [K04409; EC 2.7.11.1]
pak2b (106511269): serine/threonine-protein kinase PAK 2 [K04410; EC 2.7.11.1]
106512366: serine/threonine-protein kinase PAK 2 [K04410; EC 2.7.11.1]
106523594: serine/threonine-protein kinase PAK 2-like [K04410; EC 2.7.11.1]
mapk10 (106516220): mitogen-activated protein kinase 10 isoform X1 [K04440; EC 2.7.11.24]
mapk9 (106517558): mitogen-activated protein kinase 9-like isoform X1 [K04440; EC 2.7.11.24]
mapk8a (106524736): mitogen-activated protein kinase 8 [K04440; EC 2.7.11.24]
mapk14b (106513331): mitogen-activated protein kinase 14B isoform X1 [K04441; EC 2.7.11.24]
mapk13 (106518909): mitogen-activated protein kinase 13-like [K04441; EC 2.7.11.24]
mapk12a (106523196): mitogen-activated protein kinase 12-like [K04441; EC 2.7.11.24]
mapk14a (106525512): mitogen-activated protein kinase 14B-like isoform X1 [K04441; EC 2.7.11.24]
zgc:171775 (106525575): mitogen-activated protein kinase 12-like [K04441; EC 2.7.11.24]
mapk12b (106531213): mitogen-activated protein kinase 12-like [K04441; EC 2.7.11.24]
mapk11 (106531214): mitogen-activated protein kinase 11-like [K04441; EC 2.7.11.24]
akt1 (106519981): RAC-alpha serine/threonine-protein kinase [K04456; EC 2.7.11.1]
akt2 (106525629): RAC-beta serine/threonine-protein kinase [K04456; EC 2.7.11.1]
akt3a (106535280): RAC-gamma serine/threonine-protein kinase [K04456; EC 2.7.11.1]
106524061: rho-related GTP-binding protein RhoC-like [K04513]
106523944: amyloid beta A4 protein-like [K04520]
appa (106524657): amyloid beta A4 protein isoform X1 [K04520]
106533086: amyloid beta A4 protein-like isoform X1 [K04520]
il1rap (106511885): interleukin-1 receptor accessory protein [K04723]
106536182: interleukin-1 receptor accessory protein-like [K04723]
scn8ab (106518053): voltage-gated sodium channel type VIII alpha [K04840]
scn8a (106533303): voltage-gated sodium channel type VIII alpha [K04840]
kcna4 (106523556): potassium voltage-gated channel Shaker-related subfamily A member 4 [K04877]
106511305: potassium voltage-gated channel KQT-like subfamily member 2 [K04927]
kcnq2 (106522390): potassium voltage-gated channel KQT-like subfamily member 2 [K04927]
kcnq3 (106527202): potassium voltage-gated channel KQT-like subfamily member 3 [K04928]
trpc6a (106514081): transient receptor potential cation channel subfamily C member 6 [K04969]
trpc6 (106520599): transient receptor potential cation channel subfamily C member 6 [K04969]
kdr (106534849): vascular endothelial growth factor receptor 2 [K05098; EC 2.7.10.1]
ntrk3b (106522525): NT-3 growth factor receptor [K05101; EC 2.7.10.1]
106532941: NT-3 growth factor receptor-like [K05101; EC 2.7.10.1]
106521483: CD80 antigen [K05412]
magi2a (106514830): atrophin-1 interacting protein 1 [K05629]
magi1b (106518525): atrophin-1 interacting protein 3 (BAI1-associated protein 1) [K05631]
106528259: atrophin-1 interacting protein 3 (BAI1-associated protein 1) [K05631]
cdh31 (106513149): B-cadherin-like [K05689]
106513699: cadherin-1-like [K05689]
actb1 (106519625): actin, cytoplasmic 2 [K05692]
106531475: actin, cytoplasmic 1-like [K05692]
106535353: actin, cytoplasmic 1 [K05692]
106516884: receptor-type tyrosine-protein phosphatase F-like isoform X1 [K05695; EC 3.1.3.48]
106517314: receptor-type tyrosine-protein phosphatase F-like [K05695; EC 3.1.3.48]
ptpn6 (106529151): tyrosine-protein phosphatase non-receptor type 6 [K05697; EC 3.1.3.48]
actn1 (106530135): alpha-actinin-1 isoform X1 [K05699]
106536526: alpha-actinin-4-like isoform X1 [K05699]
106517003: vinculin [K05700]
106520353: vinculin-like isoform X1 [K05700]
tjp1b (106526830): tight junction protein ZO-1 [K05701]
tjp1a (106530660): tight junction protein ZO-1-like [K05701]
106511082: afadin-like isoform X1 [K05702]
106518449: tyrosine-protein kinase fyna [K05703; EC 2.7.10.2]
106529781: tyrosine-protein kinase Fyn-like [K05703; EC 2.7.10.2]
106512030: proto-oncogene tyrosine-protein kinase Src-like [K05704; EC 2.7.10.2]
src (106533680): proto-oncogene tyrosine-protein kinase Src isoform X1 [K05704; EC 2.7.10.2]
zmp:0000001082 (106526910): integrin alpha L [K05718]
itgb1 (106521066): integrin beta-1 isoform X1 [K05719]
106522907: integrin beta 1 [K05719]
ptk2aa (106518143): focal adhesion kinase 1-like isoform X1 [K05725; EC 2.7.10.2]
106524118: focal adhesion kinase 1-like isoform X1 [K05725; EC 2.7.10.2]
bcar1 (106510812): breast cancer anti-estrogen resistance 1 [K05726]
106526842: tyrosine-protein kinase CSK-like [K05728; EC 2.7.10.4]
106536637: tyrosine-protein kinase CSK [K05728; EC 2.7.10.4]
vav2 (106513570): guanine nucleotide exchange factor VAV2 isoform X1 [K05730]
pak3 (106526149): serine/threonine-protein kinase PAK 3 isoform X1 [K05733; EC 2.7.11.1]
pak4 (106522758): serine/threonine-protein kinase PAK 4-like [K05734; EC 2.7.11.1]
pak6 (106519819): serine/threonine-protein kinase PAK 6 [K05735; EC 2.7.11.1]
pak6b (106528674): serine/threonine-protein kinase PAK 6-like isoform X1 [K05735; EC 2.7.11.1]
pak5 (106533843): serine/threonine-protein kinase PAK 7-like isoform X1 [K05736; EC 2.7.11.1]
git1 (106519551): G protein-coupled receptor kinase interactor 1 [K05737]
arpc5b (106516828): actin-related protein 2/3 complex subunit 5 [K05754]
arpc4 (106518007): actin-related protein 2/3 complex subunit 4-like [K05755]
106525179: actin-related protein 2/3 complex subunit 4 [K05755]
arpc3 (106513548): actin-related protein 2/3 complex subunit 3 [K05756]
arpc1b (106519635): actin-related protein 2/3 complex subunit 1B-like [K05757]
arpc1a (106519636): actin-related protein 2/3 complex subunit 1A [K05757]
zgc:86896 (106526391): actin-related protein 2/3 complex subunit 1A-like [K05757]
arpc2 (106525719): actin-related protein 2/3 complex subunit 2 [K05758]
pxna (106518396): paxillin [K05760]
pxnb (106529512): paxillin [K05760]
106529288: radixin [K05762]
106530686: radixin-like [K05762]
106516422: moesin-like [K05763]
106525228: moesin-like isoform X1 [K05763]
lyn (106514931): tyrosine-protein kinase Lyn-like [K05854; EC 2.7.10.2]
lck (106518262): tyrosine-protein kinase Lck [K05856; EC 2.7.10.2]
blk (106525299): proto-oncogene tyrosine-protein kinase LCK-like [K05856; EC 2.7.10.2]
plcg2 (106536649): 1-phosphatidylinositol 4,5-bisphosphate phosphodiesterase gamma-2 isoform X1 [K05859; EC 3.1.4.11]
prkci (106516853): protein kinase C iota type [K06069; EC 2.7.11.13]
106533834: protein kinase C iota type isoform X1 [K06069; EC 2.7.11.13]
nectin1a (106514077): poliovirus receptor-related protein 1 [K06081]
106532679: poliovirus receptor-related protein 1 [K06081]
106533183: poliovirus receptor-related protein 1 [K06081]
106537394: poliovirus receptor-related protein 1 [K06081]
lmo7b (106513982): LIM domain only protein 7-like [K06084]
lmo7a (106527143): LIM domain only protein 7 [K06084]
106511436: afadin- and alpha-actinin-binding protein-like [K06085]
si:ch211-286b5.4 (106521434): afadin- and alpha-actinin-binding protein-like [K06085]
ssx2ipa (106532927): afadin- and alpha-actinin-binding protein-like [K06085]
106525607: sorbin and SH3 domain containing protein 1 [K06086]
f11r.1 (106516355): junctional adhesion molecule 1 [K06089]
pard6gb (106515848): partitioning defective 6 homolog gamma-like [K06093]
pard6a (106523998): partitioning defective 6 homolog alpha-like isoform X1 [K06093]
pard6b (106532187): partitioning defective 6 homolog beta [K06093]
mpdz (106514841): multiple PDZ domain protein [K06095]
si:dkey-92j12.5 (106515202): multiple PDZ domain protein [K06095]
tjp2a (106527648): tight junction protein 2 [K06098]
106510949: peripheral plasma membrane protein CASK-like [K06103; EC 2.7.11.1]
cask (106521337): peripheral plasma membrane protein CASK [K06103; EC 2.7.11.1]
106536632: peripheral plasma membrane protein CASK-like [K06103; EC 2.7.11.1]
106537049: peripheral plasma membrane protein CASK-like [K06103; EC 2.7.11.1]
sptan1 (106531666): spectrin alpha chain, non-erythrocytic 1 isoform X1 [K06114]
106511375: spectrin beta chain, non-erythrocytic 4-like [K06115]
sptbn4b (106522780): spectrin beta chain, non-erythrocytic 4 isoform X1 [K06115]
106525830: spectrin beta chain, non-erythrocytic 1-like [K06115]
106529077: spectrin beta chain, non-erythrocytic 1-like [K06115]
106535580: spectrin beta chain, non-erythrocytic 4-like [K06115]
pdpk1b (106517371): 3-phosphoinositide-dependent protein kinase 1 isoform X1 [K06276; EC 2.7.11.1]
si:dkey-11f4.20 (106526250): T-cell surface glycoprotein CD2 [K06449]
106521365: integrin alpha-M-like [K06461]
106521369: integrin alpha-M-like [K06461]
itgb2 (106530485): integrin beta 2 [K06464]
106510835: CD28 antigen [K06470]
106532239: integrin alpha-5-like [K06484]
ncam3 (106514202): neural cell adhesion molecule 1-like isoform X1 [K06491]
ncam1a (106514608): neural cell adhesion molecule 1-like isoform X1 [K06491]
ncam1b (106520379): neural cell adhesion molecule 1 isoform X1 [K06491]
ncam2a (106523918): neural cell adhesion molecule 2 [K06491]
106521427: integrin beta-3-like [K06493]
itgb3a (106527792): integrin beta-3-like [K06493]
si:cabz01074946.1 (106523702): CD84 antigen [K06511]
106519562: poliovirus receptor-related protein 2 [K06531]
si:ch73-22o12.1 (106521035): poliovirus receptor-related protein 2 [K06531]
pvrl2l (106529162): poliovirus receptor-related protein 2 [K06531]
l1cama (106525056): neural cell adhesion molecule L1 isoform X1 [K06550]
106531143: L1 cell adhesion molecule [K06550]
106535229: L1 cell adhesion molecule [K06550]
cd226 (106513493): CD226 antigen isoform X1 [K06567]
nectin3a (106529741): poliovirus receptor-related protein 3 [K06592]
106531353: poliovirus receptor-related protein 3 [K06592]
nectin4b (106520761): poliovirus receptor-related 4 [K06593]
nectin4a (106527933): poliovirus receptor-related 4 [K06593]
abl1 (106532564): tyrosine-protein kinase ABL1 [K06619; EC 2.7.10.2]
nrp1a (106521064): neuropilin 1 [K06724]
106522908: neuropilin 1 [K06724]
106524485: SLAM family member 7 [K06733]
106511470: junctional adhesion molecule 2 [K06735]
jam2b (106519823): junctional adhesion molecule 2 [K06735]
jam2a (106524660): junctional adhesion molecule B isoform X1 [K06735]
106517290: cadherin-2-like isoform X1 [K06736]
106532277: cadherin-2-like [K06736]
cdh2 (106534064): cadherin-2-like [K06736]
robo1 (106521513): roundabout, axon guidance receptor 1 [K06753]
106534953: roundabout, axon guidance receptor 1 [K06753]
106514601: roundabout, axon guidance receptor 2 [K06754]
robo2 (106521514): roundabout, axon guidance receptor 2 [K06754]
robo3 (106534571): roundabout, axon guidance receptor 3 [K06755]
nrcama (106523527): neuronal cell adhesion molecule [K06756]
nrcamb (106525481): neuronal cell adhesion molecule [K06756]
nfascb (106519304): neurofascin [K06757]
nfasca (106530076): neurofascin [K06757]
cntn1b (106523528): contactin-1 isoform X1 [K06759]
cntn1a (106525480): contactin 1 [K06759]
106534469: contactin 2 [K06760]
dcc (106533625): deleted in colorectal carcinoma [K06765]
mpz (106520799): myelin protein P0 isoform X1 [K06770]
mag (106533409): myelin-associated glycoprotein isoform X1 [K06771]
ptprd (106514844): receptor-type tyrosine-protein phosphatase delta isoform X1 [K06777; EC 3.1.3.48]
106532527: receptor-type tyrosine-protein phosphatase delta-like isoform X1 [K06777; EC 3.1.3.48]
ptprsa (106519212): receptor-type tyrosine-protein phosphatase S-like [K06778; EC 3.1.3.48]
106535774: receptor-type tyrosine-protein phosphatase delta-like isoform X1 [K06778; EC 3.1.3.48]
cadm3 (106520795): cell adhesion molecule 3 isoform X1 [K06780]
cadm1a (106514611): cell adhesion molecule 1 [K06781]
cadm1b (106520385): cell adhesion molecule 1 [K06781]
106520568: cell adhesion molecule 2-like isoform X1 [K06782]
cadm4 (106523755): cell adhesion molecule 4 [K06783]
robo4 (106534573): roundabout, axon guidance receptor 4 [K06784]
jam3a (106520376): junctional adhesion molecule C [K06785]
jam3b (106531037): junctional adhesion molecule 3 [K06785]
igsf5b (106522155): junctional adhesion molecule 4 [K06786]
esamb (106520371): endothelial cell-selective adhesion molecule [K06787]
106532015: endothelial cell adhesion molecule [K06787]
106536348: endothelial cell adhesion molecule [K06787]
vsig8a (106513506): coxsackievirus and adenovirus receptor [K06788]
vsig8b (106526694): coxsackievirus and adenovirus receptor [K06788]
106530311: coxsackievirus and adenovirus receptor [K06788]
clmpb (106522174): adipocyte-specific adhesion molecule [K06789]
plxna4 (106515151): plexin A [K06820]
plxna2 (106518319): plexin A [K06820]
plxna1b (106518378): plexin A [K06820]
106522373: plexin A [K06820]
106527772: plexin A [K06820]
106533878: plexin A [K06820]
slit1a (106527139): slit homolog 1 protein isoform X1 [K06838]
slit2 (106520917): slit homolog 2 protein isoform X1 [K06839]
ntn1a (106515274): netrin-1 isoform X1 [K06843]
ntn2 (106517407): netrin-3-like isoform X1 [K06843]
ntn1b (106517876): netrin-1-like [K06843]
ntn5 (106529197): netrin-1-like [K06843]
slit3 (106513226): slit homolog 3 protein-like [K06850]
106516356: forkhead box protein O1-B-like [K07201]
foxo1a (106520575): forkhead box protein O1-A-like [K07201]
ptpn11b (106518899): tyrosine-protein phosphatase non-receptor type 11-like [K07293; EC 3.1.3.48]
ptpn11a (106527575): tyrosine-protein phosphatase non-receptor type 11 [K07293; EC 3.1.3.48]
106528880: lymphocyte cytosolic protein 2-like isoform X1 [K07361]
nck1b (106513369): NCK adaptor protein 1 [K07365]
106513505: tubulin alpha chain-like [K07374]
106519960: tubulin alpha chain-like [K07374]
tuba5 (106522950): tubulin alpha-8 chain-like isoform X1 [K07374]
106523012: tubulin alpha chain-like [K07374]
106524675: tubulin alpha-1C chain-like [K07374]
106525949: tubulin alpha-1D chain-like [K07374]
tuba4a (106527030): tubulin alpha-4A chain [K07374]
106527445: tubulin alpha chain-like [K07374]
106527449: tubulin alpha chain-like [K07374]
106527619: tubulin alpha-1B chain-like [K07374]
106527620: tubulin alpha-1A chain [K07374]
106533715: tubulin alpha-1B chain-like [K07374]
106534799: tubulin alpha chain-like [K07374]
106511158: tubulin beta-4B chain-like [K07375]
tubb1 (106515122): tubulin beta-6 chain [K07375]
106515727: tubulin beta-4B chain-like [K07375]
106517323: tubulin beta-4B chain-like [K07375]
106518348: tubulin beta-4B chain-like [K07375]
106519565: tubulin beta chain-like [K07375]
106519907: tubulin beta-4B chain-like [K07375]
106520685: tubulin beta-4B chain-like [K07375]
tubb5 (106521044): tubulin beta chain [K07375]
tubb2b (106521931): tubulin beta-4B chain [K07375]
106526655: tubulin beta-4B chain-like [K07375]
106529878: tubulin beta chain-like [K07375]
106534039: tubulin beta chain-like [K07375]
106534675: tubulin beta-4B chain-like [K07375]
tubb6 (106535410): tubulin beta-5 chain [K07375]
nlgn3a (106515968): neuroligin [K07378]
106516389: neuroligin [K07378]
nlgn1 (106517284): neuroligin-1 isoform X1 [K07378]
nlgn2a (106526586): neuroligin-2 isoform X1 [K07378]
106531350: neuroligin [K07378]
106531725: neuroligin [K07378]
nlgn4x (106533888): neuroligin-4, X-linked [K07378]
106535946: neuroligin [K07378]
cntnap1 (106528255): contactin-associated protein 1 [K07379]
cntnap2b (106525976): contactin associated protein-like 2 [K07380]
lrrc4ca (106515636): leucine-rich repeat-containing protein 4C [K07523]
106519104: netrin-G1 ligand [K07523]
arf6a (106518576): ADP-ribosylation factor 6-like [K07941]
arf6b (106520967): ADP-ribosylation factor 6 [K07941]
si:ch73-264p11.1 (106531849): SH2 domain-containing protein 1B [K07989]
ezrb (106522643): ezrin isoform X1 [K08007]
ezra (106524297): ezrin-like [K08007]
rapgef2b (106513263): LOW QUALITY PROTEIN: rap guanine nucleotide exchange factor 2 isoform X1 [K08018]
rapgef6 (106533947): Rap guanine nucleotide exchange factor 6 [K08020]
ptprz1b (106524586): receptor-type tyrosine-protein phosphatase zeta-like [K08114; EC 3.1.3.48]
ptprz1a (106530274): receptor-type tyrosine-protein phosphatase zeta isoform X1 [K08114; EC 3.1.3.48]
106518099: triple functional domain protein [K08810; EC 2.7.11.1]
ank2b (106523891): ankyrin-2-like isoform X1 [K09255]
ank2a (106531118): ankyrin-3-like [K09255]
106533473: LOW QUALITY PROTEIN: ankyrin-3-like isoform X1 [K09259]
ank3b (106535666): ankyrin-3-like [K09259]
106515298: myosin-9-like [K10352]
106515300: myosin-10-like [K10352]
myh9 (106517850): myosin-9 isoform X1 [K10352]
106523885: myosin-10-like [K10352]
myh11a (106524635): myosin-11 isoform X1 [K10352]
dynll2b (106514090): dynein light chain 2, cytoplasmic-like [K10418]
dynll1 (106519927): dynein light chain 2, cytoplasmic-like [K10418]
106532540: dynein light chain 2, cytoplasmic [K10418]
map2 (106519694): microtubule-associated protein 2 [K10430]
106530705: microtubule-associated protein tau-like isoform X1 [K10430]
zgc:153867 (106525009): myosin light polypeptide 6 isoform X1 [K12751]
106535546: myosin light polypeptide 6-like [K12751]
myl9b (106518373): myosin regulatory light polypeptide 9 [K12755]
106517213: myosin regulatory light chain 2, smooth muscle minor isoform [K12757]
myl12.2 (106524523): myosin regulatory light polypeptide 9 [K12757]
cd2ap (106535447): CD2-associated protein [K13738]
106511550: docking protein 1 [K14752]
dok1b (106524993): docking protein 1 [K14752]
erc1 (106520294): ELKS/RAB6-interacting/CAST family member 1 [K16072]
106521789: ELKS/RAB6-interacting/CAST family member 1 [K16072]
lrfn5b (106518565): leucine-rich repeat and fibronectin type-III domain-containing protein 5 [K16358]
lrfn5a (106521265): leucine-rich repeat and fibronectin type-III domain-containing protein 5 [K16358]
lrrc4bb (106517418): netrin-G3 ligand [K16360]
lrrc4ba (106524802): leucine-rich repeat-containing protein 4B [K16360]
crtam (106515942): cytotoxic and regulatory T-cell molecule [K16361]
gldn (106530919): gliomedin [K16364]
106533090: ras GTPase-activating-like protein IQGAP1 [K16848]
106526769: actin-related protein 2-B [K17260]
zgc:101810 (106530447): actin-related protein 2-like [K17260]
106529258: myelin basic protein-like isoform X1 [K17269]
106529260: myelin basic protein-like [K17269]
106530094: myelin basic protein-like isoform X1 [K17269]
prkcq (106524431): protein kinase C theta type isoform X1 [K18052; EC 2.7.11.13]
nphs2 (106516787): podocin isoform X1 [K18268]
106522872: actin-related protein 3 [K18584]
106530453: actin-related protein 3 [K18584]
actr3b (106535399): actin-related protein 3B-like [K18584]
106529998: peripheral myelin protein 22 [K19289]
pmp22b (106535250): peripheral myelin protein 22 [K19289]
106516520: protein kinase C beta type-like [K19662; EC 2.7.11.13]
106519663: protein kinase C beta type isoform X1 [K19662; EC 2.7.11.13]
prkcg (106520517): protein kinase C alpha type-like [K19663; EC 2.7.11.13]
nck2a (106519829): NCK adaptor protein 2 [K19862]
mtss1lb (106522242): MTSS1-like protein [K20128]
dok2 (106527804): docking protein 2 [K20234]
caskin1 (106517803): caskin-1-like isoform X1 [K21952]
106519653: caskin-1-like isoform X1 [K21952]
wasla (106517225): neural Wiskott-Aldrich syndrome protein-like [K23612]
si:dkey-197j19.6 (106517956): neural Wiskott-Aldrich syndrome protein-like [K23612]
waslb (106521766): neural Wiskott-Aldrich syndrome protein-like [K23612]
106533260: neural Wiskott-Aldrich syndrome protein-like [K23612]
sptbn2 (106516334): spectrin beta chain, non-erythrocytic 1-like [K23932]
nphs1 (106517710): nephrin [K24496]
slitrk1 (106519809): SLIT and NTRK-like protein 1 [K25832]
slitrk2 (106531724): SLIT and NTRK-like protein 2 [K25833]
slitrk3a (106511121): SLIT and NTRK-like protein 3 [K25834]
106518485: SLIT and NTRK-like protein 3 [K25834]
slitrk4 (106527432): SLIT and NTRK-like protein 4 isoform X1 [K25835]
slitrk5 (106523380): SLIT and NTRK-like protein 5 [K25836]
slitrk5b (106524734): SLIT and NTRK-like protein 5 [K25836]
slitrk6 (106523381): SLIT and NTRK-like protein 6 [K25837]
kirrel2 (106517709): Kirrel/Neph family protein [K25874]
kirrel1b (106520792): Kirrel/Neph family protein [K25874]
kirrel3b (106522171): Kirrel/Neph family protein [K25874]
kirrel1a (106527923): Kirrel/Neph family protein [K25874]
pals2a (106517768): MAGUK p55 subfamily member 6-like isoform X1 [K28619]
